MapMan bin: Nucleotide metabolism > pyrimidines > catabolism > beta-ureidopropionase (PYD3)
Species: Sequoiadendron giganteum
Database: MapMan bin assignment (PLAZA 5.0)
Identifier: 6.2.4.5
Parent bin: Nucleotide metabolism > pyrimidines > catabolism

Genes assigned to this bin (1):
- SEGI_34858
